mRNA capping I

Organism: Saccharomyces cerevisiae S288C
Source: YeastCyc 27.5
This pathway was predicted computationally in this organism.

Identifier: PWY-7375
Pathway class: Nucleic Acid Processing
Evidence: computational

Steps:
1. a 5'-triphospho-ribonucleotide-[mRNA] + H2O => a diphospho-5'-ribonucleotide-[mRNA] + phosphate + H+ (EC 3.6.1.74; RXN-21860)
   enzyme: mRNA 5′-triphosphate phosphatase, encoded by CET1 (YPL228W); cofactors: Mg2+; Km a 5'-triphospho-purine-[mRNA] 1.4 µM; evidence: experimental, PMID 9345280. Note: The enzyme can hydrolyze the γ-phosphoryl group of pppGp, but RNA substrates with longer chain length are preferred [PMID 6094533].
2. a diphospho-5'-ribonucleotide-[mRNA] + GTP + H+ => a 5'-(5'-triphosphoguanosine)-(nucleotide)-[mRNA] + diphosphate (EC 2.7.7.50; MRNA-GUANYLYLTRANSFERASE-RXN)
   enzyme: mRNA guanylyltransferase, encoded by CEG1 (YGL130W); activated by Mg2+; Km GTP 5 µM; evidence: experimental, PMID 1315757. Note: The enzyme forms a covalent enzyme-GMP intermediate having Mr = 45,000. The presence of at least one phosphodiester bond is sufficient for the acceptor activity, but oligonucleotides of longer chain length are preferred [PMID 6094533].
3. S-adenosyl-L-methionine + a 5'-(5'-triphosphoguanosine)-(nucleotide)-[mRNA] => S-adenosyl-L-homocysteine + a 5'-(N7-methyl 5'-triphosphoguanosine)-(ribonucleotide)-[mRNA] (EC 2.1.1.56; MRNA-GUANINE-N7--METHYLTRANSFERASE-RXN)
   enzyme: mRNA (guanine-N7)-methyltransferase, encoded by ABD1 (YBR236C); Km S-adenosyl-L-methionine 2 µM; evidence: experimental, PMID 7623811

Genes (3): CET1, CEG1, ABD1
